One subsystem of EMBL GEMs Gloeomargarita lithophora Alchichica D10, a genome-scale metabolic model of Gloeomargarita lithophora Alchichica D10: 78 reactions and 10 genes.
The model file names no subsystems; reactions are grouped by the subsystem or pathway that their identifiers have in BiGG, VMH, KEGG or MetaCyc, so a group may be only a fragment of its pathway.

- Dodecanoyl-ACP (n-C12:0ACP) + H+ + Phosphate → Acyl carrier protein + Dodecanoly-phosphate (n-C12:0) in the cytosol. Acyl-(acyl carrier protein):phosphate acyltransferase (C12:0), encoded by WP_071453828.1.
- Dodecanoly-phosphate (n-C12:0) + H2O → Dodecanoate (n-C12:0) + 2 H+ + Phosphate in the cytosol. Acylphosphatase (C12:0), encoded by WP_071455115.1.
- 2-Acyl-sn-glycero-3-phosphoethanolamine (n-C12:0) + ATP + Dodecanoate (n-C12:0) → AMP + Phosphatidylethanolamine (didodecanoyl, n-C12:0) + Diphosphate in the cytosol. 2-acyl-glycerophospho-ethanolamine acyltransferase (n-C12:0), no gene assigned.
- 2-Acyl-sn-glycero-3-phosphoglycerol (n-C12:0) + ATP + Dodecanoate (n-C12:0) → AMP + Phosphatidylglycerol (didodecanoyl, n-C12:0) + Diphosphate in the cytosol. 2-acyl-glycerophospho-glycerol acyltransferase (n-C12:0), no gene assigned.
- H+ + Myristoyl-ACP (n-C14:0ACP) + Phosphate → Acyl carrier protein + Tetradecanoyl-phosphate (n-C14:0) in the cytosol. Acyl-(acyl carrier protein):phosphate acyltransferase (C14:0), encoded by WP_071453828.1.
- H2O + Tetradecanoyl-phosphate (n-C14:0) → 2 H+ + Phosphate + Tetradecanoate (n-C14:0) in the cytosol. Acylphosphatase (C14:0), encoded by WP_071455115.1.
- 2-Acyl-sn-glycero-3-phosphoethanolamine (n-C14:0) + ATP + Tetradecanoate (n-C14:0) → AMP + Phosphatidylethanolamine (ditetradecanoyl, n-C14:0) + Diphosphate in the cytosol. 2-acyl-glycerophospho-ethanolamine acyltransferase (n-C14:0), no gene assigned.
- 2-Acyl-sn-glycero-3-phosphoglycerol (n-C14:0) + ATP + Tetradecanoate (n-C14:0) → AMP + Phosphatidylglycerol (ditetradecanoyl, n-C14:0) + Diphosphate in the cytosol. 2-acyl-glycerophospho-glycerol acyltransferase (n-C14:0), no gene assigned.
- H+ + Phosphate + Cis-tetradec-7-enoyl-[acyl-carrier protein] (n-C14:1) → Acyl carrier protein + Tetradecanoyl-phosphate (n-C14:1) in the cytosol. Acyl-(acyl carrier protein):phosphate acyltransferase (C14:1), encoded by WP_071453828.1.
- H2O + Tetradecanoyl-phosphate (n-C14:1) → 2 H+ + Phosphate + Tetradecenoate (n-C14:1) in the cytosol. Acylphosphatase (C14:1), encoded by WP_071455115.1.
- 2-Acyl-sn-glycero-3-phosphoglycerol (n-C14:1) + ATP + Tetradecenoate (n-C14:1) → AMP + Phosphatidylglycerol (ditetradec-7-enoyl, n-C14:1) + Diphosphate in the cytosol. 2-acyl-glycerophospho-glycerol acyltransferase (n-C14:1), no gene assigned.
- H+ + Palmitoyl-ACP (n-C16:0ACP) + Phosphate → Acyl carrier protein + Hexadecanoyl-phosphate (n-C16:0) in the cytosol. Acyl-(acyl carrier protein):phosphate acyltransferase (C16:0), encoded by WP_071453828.1.
- H2O + Hexadecanoyl-phosphate (n-C16:0) → 2 H+ + Hexadecanoate (n-C16:0) + Phosphate in the cytosol. Acylphosphatase (C16:0), encoded by WP_071455115.1.
- 2-Acyl-sn-glycero-3-phosphoethanolamine (n-C16:0) + ATP + Hexadecanoate (n-C16:0) → AMP + Phosphatidylethanolamine (dihexadecanoyl, n-C16:0) + Diphosphate in the cytosol. 2-acyl-glycerophospho-ethanolamine acyltransferase (n-C16:0) (EC 2.3.1.40), no gene assigned.
- 2-Acyl-sn-glycero-3-phosphoglycerol (n-C16:0) + ATP + Hexadecanoate (n-C16:0) → AMP + Phosphatidylglycerol (dihexadecanoyl, n-C16:0) + Diphosphate in the cytosol. 2-acyl-glycerophospho-glycerol acyltransferase (n-C16:0), no gene assigned.
- H+ + Cis-hexadec-9-enoyl-[acyl-carrier protein] (n-C16:1) + Phosphate → Acyl carrier protein + Hexadecanoyl-phosphate (n-C16:1) in the cytosol. Acyl-(acyl carrier protein):phosphate acyltransferase (C16:1), encoded by WP_071453828.1.
- H2O + Hexadecanoyl-phosphate (n-C16:1) → 2 H+ + Hexadecenoate (n-C16:1) + Phosphate in the cytosol. Acylphosphatase (C16:1), encoded by WP_071455115.1.
- H+ + Octadecanoyl-ACP (n-C18:0ACP) + Phosphate → Acyl carrier protein + Octadecanoyl-phosphate (n-C18:0) in the cytosol. Acyl-(acyl carrier protein):phosphate acyltransferase (C18:0), encoded by WP_071453828.1.
- H2O + Octadecanoyl-phosphate (n-C18:0) → 2 H+ + Octadecanoate (n-C18:0) + Phosphate in the cytosol. Acylphosphatase (C18:0), encoded by WP_071455115.1.
- 2-Acyl-sn-glycero-3-phosphoethanolamine (n-C18:0) + ATP + Octadecanoate (n-C18:0) → AMP + Phosphatidylethanolamine (dioctadecanoyl, n-C18:0) + Diphosphate in the cytosol. 2-acyl-glycerophospho-ethanolamine acyltransferase (n-C18:0) (EC 2.3.1.40), no gene assigned.
- H+ + Cis-octadec-11-enoyl-[acyl-carrier protein] (n-C18:1) + Phosphate → Acyl carrier protein + Octadecanoyl-phosphate (n-C18:1) in the cytosol. Acyl-(acyl carrier protein):phosphate acyltransferase (C18:1), encoded by WP_071453828.1.
- H2O + Octadecanoyl-phosphate (n-C18:1) → 2 H+ + Octadecenoate (n-C18:1) + Phosphate in the cytosol. Acylphosphatase (C18:1), encoded by WP_071455115.1.
- 2-Acyl-sn-glycero-3-phosphoglycerol (n-C18:1) + ATP + Octadecenoate (n-C18:1) → AMP + Phosphatidylglycerol (dioctadec-11-enoyl, n-C18:1) + Diphosphate in the cytosol. 2-acyl-glycerophospho-glycerol acyltransferase (n-C18:1), no gene assigned.
- 1,2-Diacyl-sn-glycerol (didodecanoyl, n-C12:0) + ATP → ADP + H+ + 1,2-didodecanoyl-sn-glycerol 3-phosphate in the cytosol. Diacylglycerol kinase (n-C12:0), encoded by WP_071453565.1.
- 1,2-Diacyl-sn-glycerol (ditetradecanoyl, n-C14:0) + ATP → ADP + H+ + 1,2-ditetradecanoyl-sn-glycerol 3-phosphate in the cytosol. Diacylglycerol kinase (n-C14:0), encoded by WP_071453565.1.
- 1,2-Diacyl-sn-glycerol (ditetradec-7-enoyl, n-C14:1) + ATP → ADP + H+ + 1,2-ditetradec-7-enoyl-sn-glycerol 3-phosphate in the cytosol. Diacylglycerol kinase (n-C14:1), encoded by WP_071453565.1.
- 1,2-Diacyl-sn-glycerol (dihexadecanoyl, n-C16:0) + ATP → ADP + H+ + 1,2-dihexadecanoyl-sn-glycerol 3-phosphate in the cytosol. Diacylglycerol kinase (n-C16:0) (EC 2.7.1.107), encoded by WP_071453565.1.
- CTP + H+ + 1,2-dihexadecanoyl-sn-glycerol 3-phosphate → CDP-1,2-dihexadecanoylglycerol + Diphosphate in the cytosol. CDP-diacylglycerol synthetase (n-C16:0) (EC 2.7.7.41), encoded by WP_071454541.1.
- CDP-1,2-dihexadecanoylglycerol + Glycerol 3-phosphate → CMP + H+ + Phosphatidylglycerophosphate (dihexadecanoyl, n-C16:0) in the cytosol. Phosphatidylglycerol synthase (n-C16:0) (EC 2.7.8.5), encoded by WP_071454421.1.
- 1,2-Diacyl-sn-glycerol (dioctadecanoyl, n-C18:0) + ATP → ADP + H+ + 1,2-dioctadecanoyl-sn-glycerol 3-phosphate in the cytosol. Diacylglycerol kinase (n-C18:0), encoded by WP_071453565.1.
- CTP + H+ + 1,2-dioctadecanoyl-sn-glycerol 3-phosphate → CDP-1,2-dioctadecanoylglycerol + Diphosphate in the cytosol. CDP-diacylglycerol synthetase (n-C18:0) (EC 2.7.7.41), encoded by WP_071454541.1.
- CDP-1,2-dioctadecanoylglycerol + Glycerol 3-phosphate → CMP + H+ + Phosphatidylglycerophosphate (dioctadecanoyl, n-C18:0) in the cytosol. Phosphatidylglycerol synthase (n-C18:0) (EC 2.7.8.5), encoded by WP_071454421.1.
- 1,2-Diacyl-sn-glycerol (dioctadec-11-enoyl, n-C18:1) + ATP → ADP + H+ + 1,2-dioctadec-11-enoyl-sn-glycerol 3-phosphate in the cytosol. Diacylglycerol kinase (n-C18:1), encoded by WP_071453565.1.
- CTP + H+ + 1,2-dioctadec-11-enoyl-sn-glycerol 3-phosphate → CDP-1,2-dioctadec-11-enoylglycerol + Diphosphate in the cytosol. CDP-diacylglycerol synthetase (n-C18:1) (EC 2.7.7.41), encoded by WP_071454541.1.
- CDP-1,2-dioctadec-11-enoylglycerol + Glycerol 3-phosphate → CMP + H+ + Phosphatidylglycerophosphate (dioctadec-11-enoyl, n-C18:1) in the cytosol. Phosphatidylglycerol synthase (n-C18:1) (EC 2.7.8.5), encoded by WP_071454421.1.
- CDP-1,2-dioctadec-11-enoylglycerol + L-Serine → CMP + H+ + Phosphatidylserine (dioctadec-11-enoyl, n-C18:1) in the cytosol. Phosphatidylserine syntase (n-C18:1) (EC 2.7.8.8), no gene assigned.
- H+ + Phosphatidylserine (dioctadec-11-enoyl, n-C18:1) → CO2 + Phosphatidylethanolamine (dioctadec-11-enoyl, n-C18:1) in the cytosol. Phosphatidylserine decarboxylase (n-C18:1) (EC 4.1.1.65), no gene assigned.
- 2-Acyl-sn-glycero-3-phosphoglycerol (n-C16:1) + H2O → Glycerophosphoglycerol + H+ + Hexadecenoate (n-C16:1) in the cytosol. Lysophospholipase L2 (2-acylglycerophosphoglycerol, n-C16:1), no gene assigned.
- Glycerophosphoglycerol + H2O → Glycerol + Glycerol 3-phosphate + H+ in the cytosol. Glycerophosphodiester phosphodiesterase (Glycerophosphoglycerol) (EC 3.1.4.46), no gene assigned.
- Glycerol 3-phosphate + Palmitoyl-ACP (n-C16:0ACP) → 1-hexadecanoyl-sn-glycerol 3-phosphate + Acyl carrier protein in the cytosol. Glycerol-3-phosphate acyltransferase (C16:0) (EC 2.3.1.15), encoded by WP_071453828.1 or WP_071454242.1 or WP_084111673.1.
- 1-hexadecanoyl-sn-glycerol 3-phosphate + Palmitoyl-ACP (n-C16:0ACP) → Acyl carrier protein + 1,2-dihexadecanoyl-sn-glycerol 3-phosphate in the cytosol. 1-hexadecanoyl-sn-glycerol 3-phosphate O-acyltransferase (n-C16:0) (EC 2.3.1.51), encoded by WP_071453326.1 or WP_071453640.1.
- Glycerol 3-phosphate + Cis-hexadec-9-enoyl-[acyl-carrier protein] (n-C16:1) → 1-hexadec-9-enoyl-sn-glycerol 3-phosphate + Acyl carrier protein in the cytosol. Glycerol-3-phosphate acyltransferase (C16:1) (EC 2.3.1.15), encoded by WP_071453828.1 or WP_071454242.1 or WP_084111673.1.
- 1-hexadec-9-enoyl-sn-glycerol 3-phosphate + Cis-hexadec-9-enoyl-[acyl-carrier protein] (n-C16:1) → Acyl carrier protein + 1,2-dihexadec-9-enoyl-sn-glycerol 3-phosphate in the cytosol. 1-hexadec-7-enoyl-sn-glycerol 3-phosphate O-acyltransferase (n-C16:1) (EC 2.3.1.51), encoded by WP_071453640.1.
- CTP + H+ + 1,2-dihexadec-9-enoyl-sn-glycerol 3-phosphate → CDP-1,2-dihexadec-9-enoylglycerol + Diphosphate in the cytosol. CDP-diacylglycerol synthetase (n-C16:1) (EC 2.7.7.41), encoded by WP_071454541.1.
- CDP-1,2-dihexadec-9-enoylglycerol + Glycerol 3-phosphate → CMP + H+ + Phosphatidylglycerophosphate (dihexadec-9-enoyl, n-C16:1) in the cytosol. Phosphatidylglycerol synthase (n-C16:1) (EC 2.7.8.5), encoded by WP_071454421.1.
- H2O + Phosphatidylglycerophosphate (dihexadec-9-enoyl, n-C16:1) → Phosphatidylglycerol (dihexadec-9-enoyl, n-C16:1) + Phosphate in the cytosol. Phosphatidylglycerol phosphate phosphatase (n-C16:1) (EC 3.1.3.27), no gene assigned.
- Glycerol 3-phosphate + Octadecanoyl-ACP (n-C18:0ACP) → 1-octadecanoyl-sn-glycerol 3-phosphate + Acyl carrier protein in the cytosol. Glycerol-3-phosphate acyltransferase (C18:0) (EC 2.3.1.15), encoded by WP_071453828.1 or WP_071454242.1 or WP_084111673.1.
- 1-octadecanoyl-sn-glycerol 3-phosphate + Octadecanoyl-ACP (n-C18:0ACP) → Acyl carrier protein + 1,2-dioctadecanoyl-sn-glycerol 3-phosphate in the cytosol. 1-octadecanoyl-sn-glycerol 3-phosphate O-acyltransferase (n-C18:0) (EC 2.3.1.51), encoded by WP_071453640.1.
- Glycerol 3-phosphate + Cis-octadec-11-enoyl-[acyl-carrier protein] (n-C18:1) → 1-octadec-11-enoyl-sn-glycerol 3-phosphate + Acyl carrier protein in the cytosol. Glycerol-3-phosphate acyltransferase (C18:1) (EC 2.3.1.15), encoded by WP_071453828.1 or WP_071454242.1 or WP_084111673.1.
- 1-octadec-11-enoyl-sn-glycerol 3-phosphate + Cis-octadec-11-enoyl-[acyl-carrier protein] (n-C18:1) → Acyl carrier protein + 1,2-dioctadec-11-enoyl-sn-glycerol 3-phosphate in the cytosol. 1-octadec-7-enoyl-sn-glycerol 3-phosphate O-acyltransferase (n-C18:1) (EC 2.3.1.51), encoded by WP_071453640.1.
- Glycerol 3-phosphate + NAD+ ⇌ Dihydroxyacetone phosphate + H+ + NADH in the cytosol. Glycerol-3-phosphate dehydrogenase (NAD) (EC 1.1.1.94), encoded by WP_071454865.1.
- 2-Acyl-sn-glycero-3-phosphoglycerol (n-C18:0) + H2O → Glycerophosphoglycerol + H+ + Octadecanoate (n-C18:0) in the cytosol. Lysophospholipase L2 (2-acylglycerophosphoglycerol, n-C18:0), no gene assigned.
- H2O + 1,2-didodecanoyl-sn-glycerol 3-phosphate → 1,2-Diacyl-sn-glycerol (didodecanoyl, n-C12:0) + Phosphate in the periplasm. Phosphatidate phosphatase (periplasmic, n-C12:0), no gene assigned.
- H2O + 1,2-ditetradecanoyl-sn-glycerol 3-phosphate → 1,2-Diacyl-sn-glycerol (ditetradecanoyl, n-C14:0) + Phosphate in the periplasm. Phosphatidate phosphatase (periplasmic, n-C14:0), no gene assigned.
- H2O + 1,2-ditetradec-7-enoyl-sn-glycerol 3-phosphate → 1,2-Diacyl-sn-glycerol (ditetradec-7-enoyl, n-C14:1) + Phosphate in the periplasm. Phosphatidate phosphatase (periplasmic, n-C14:1), no gene assigned.
- H2O + 1,2-dihexadecanoyl-sn-glycerol 3-phosphate → 1,2-Diacyl-sn-glycerol (dihexadecanoyl, n-C16:0) + Phosphate in the periplasm. Phosphatidate phosphatase (periplasmic, n-C16:0) (EC 3.1.3.4), no gene assigned.
- H2O + 1,2-dioctadecanoyl-sn-glycerol 3-phosphate → 1,2-Diacyl-sn-glycerol (dioctadecanoyl, n-C18:0) + Phosphate in the periplasm. Phosphatidate phosphatase (periplasmic, n-C18:0), no gene assigned.
- H2O + Phosphatidylglycerophosphate (dihexadecanoyl, n-C16:0) → Phosphatidylglycerol (dihexadecanoyl, n-C16:0) + Phosphate in the periplasm. Phosphatidylglycerol phosphate phosphatase (periplasm, n-C16:0) (EC 3.1.3.27), no gene assigned.
- H2O + Phosphatidylglycerol (dihexadecanoyl, n-C16:0) → 2-Acyl-sn-glycero-3-phosphoglycerol (n-C16:0) + H+ + Hexadecanoate (n-C16:0) in the periplasm. Phospholipase A1 (phosphatidylglycerol, n-C16:0) (periplasm), no gene assigned.
- H2O + Phosphatidylglycerol (dihexadecanoyl, n-C16:0) → 1-Acyl-sn-glycero-3-phosphoglycerol (n-C16:0) + H+ + Hexadecanoate (n-C16:0) in the periplasm. Phospholipase A2 (phosphatidylglycerol, n-C16:0) (periplasm), no gene assigned.
- 1-Acyl-sn-glycero-3-phosphoglycerol (n-C16:0) + H2O → Glycerophosphoglycerol + H+ + Hexadecanoate (n-C16:0) in the periplasm. Lysophospholipase L1 (2-acylglycerophosphoglycerol, n-C16:0) (periplasm), no gene assigned.
- H2O + Phosphatidylglycerophosphate (dioctadecanoyl, n-C18:0) → Phosphatidylglycerol (dioctadecanoyl, n-C18:0) + Phosphate in the periplasm. Phosphatidylglycerol phosphate phosphatase (periplasm, n-C18:0) (EC 3.1.3.27), no gene assigned.
- H2O + Phosphatidylglycerol (dioctadecanoyl, n-C18:0) → 2-Acyl-sn-glycero-3-phosphoglycerol (n-C18:0) + H+ + Octadecanoate (n-C18:0) in the periplasm. Phospholipase A1 (phosphatidylglycerol, n-C18:0) (periplasm), no gene assigned.
- H2O + Phosphatidylglycerophosphate (dioctadec-11-enoyl, n-C18:1) → Phosphatidylglycerol (dioctadec-11-enoyl, n-C18:1) + Phosphate in the periplasm. Phosphatidylglycerol phosphate phosphatase (periplasm, n-C18:1) (EC 3.1.3.27), no gene assigned.
- 2 Phosphatidylglycerol (dioctadec-11-enoyl, n-C18:1) ⇌ Cardiolipin (tetraoctadec-11-enoyl, n-C18:1) + Glycerol in the periplasm. Cardiolipin synthase (periplasmic, n-C18:1), no gene assigned.
- Cardiolipin (tetraoctadec-11-enoyl, n-C18:1) + H2O → H+ + 1,2-dioctadec-11-enoyl-sn-glycerol 3-phosphate + Phosphatidylglycerol (dioctadec-11-enoyl, n-C18:1) in the periplasm. Cardiolipin hydrolase (periplasm, n-C18:1), no gene assigned.
- H2O + 1,2-dioctadec-11-enoyl-sn-glycerol 3-phosphate → 1,2-Diacyl-sn-glycerol (dioctadec-11-enoyl, n-C18:1) + Phosphate in the periplasm. Phosphatidate phosphatase (periplasmic, n-C18:1), no gene assigned.
- H2O + Phosphatidylglycerol (dioctadec-11-enoyl, n-C18:1) → 2-Acyl-sn-glycero-3-phosphoglycerol (n-C18:1) + H+ + Octadecenoate (n-C18:1) in the periplasm. Phospholipase A1 (phosphatidylglycerol, n-C18:1) (periplasm), no gene assigned.
- H2O + Phosphatidylethanolamine (didodecanoyl, n-C12:0) → 2-Acyl-sn-glycero-3-phosphoethanolamine (n-C12:0) + Dodecanoate (n-C12:0) + H+ in the periplasm. Phospholipase A1 (phosphatidylethanolamine, n-C12:0) (periplasm), no gene assigned.
- H2O + Phosphatidylethanolamine (ditetradecanoyl, n-C14:0) → 2-Acyl-sn-glycero-3-phosphoethanolamine (n-C14:0) + H+ + Tetradecanoate (n-C14:0) in the periplasm. Phospholipase A1 (phosphatidylethanolamine, n-C14:0) (periplasm), no gene assigned.
- H2O + Phosphatidylethanolamine (dihexadecanoyl, n-C16:0) → 2-Acyl-sn-glycero-3-phosphoethanolamine (n-C16:0) + H+ + Hexadecanoate (n-C16:0) in the periplasm. Phospholipase A1 (phosphatidylethanolamine, n-C16:0) (periplasm) (EC 3.1.1.32), no gene assigned.
- H2O + Phosphatidylethanolamine (dioctadecanoyl, n-C18:0) → 2-Acyl-sn-glycero-3-phosphoethanolamine (n-C18:0) + H+ + Octadecanoate (n-C18:0) in the periplasm. Phospholipase A1 (phosphatidylethanolamine, n-C18:0) (periplasm) (EC 3.1.1.32), no gene assigned.
- H2O + Phosphatidylglycerol (didodecanoyl, n-C12:0) → 2-Acyl-sn-glycero-3-phosphoglycerol (n-C12:0) + Dodecanoate (n-C12:0) + H+ in the periplasm. Phospholipase A1 (phosphatidylglycerol, n-C12:0) (periplasm), no gene assigned.
- H2O + Phosphatidylglycerol (ditetradecanoyl, n-C14:0) → 2-Acyl-sn-glycero-3-phosphoglycerol (n-C14:0) + H+ + Tetradecanoate (n-C14:0) in the periplasm. Phospholipase A1 (phosphatidylglycerol, n-C14:0) (periplasm), no gene assigned.
- H2O + Phosphatidylglycerol (ditetradec-7-enoyl, n-C14:1) → 2-Acyl-sn-glycero-3-phosphoglycerol (n-C14:1) + H+ + Tetradecenoate (n-C14:1) in the periplasm. Phospholipase A1 (phosphatidylglycerol, n-C14:1) (periplasm), no gene assigned.
- H2O + Phosphatidylglycerol (dihexadec-9-enoyl, n-C16:1) → 2-Acyl-sn-glycero-3-phosphoglycerol (n-C16:1) + H+ + Hexadecenoate (n-C16:1) in the periplasm. Phospholipase A1 (phosphatidylglycerol, n-C16:1) (periplasm), no gene assigned.
- H2O + Phosphatidylethanolamine (dioctadec-11-enoyl, n-C18:1) → 1-Acyl-sn-glycero-3-phosphoethanolamine (n-C18:1) + H+ + Octadecenoate (n-C18:1) in the periplasm. Phospholipase A2 (phosphatidylethanolamine, n-C18:1) (periplasm), no gene assigned.
- 1-Acyl-sn-glycero-3-phosphoethanolamine (n-C18:1) + H2O → Sn-Glycero-3-phosphoethanolamine + H+ + Octadecenoate (n-C18:1) in the periplasm. Lysophospholipase L1 (2-acylglycerophosphoethanolamine, n-C18:1) (periplasm), no gene assigned.

Genes: WP_071453828.1, WP_071453326.1, WP_071453640.1, WP_071455115.1, WP_071453565.1, WP_071454541.1, WP_071454242.1, WP_084111673.1, WP_071454865.1, WP_071454421.1

Subsystem: Glycerophospholipid metabolism